One subsystem of EMBL GEMs Sediminimonas qiaohouensis DSM 21189, a genome-scale metabolic model of Sediminimonas qiaohouensis DSM 21189: 12 reactions and 11 genes.
The model file names no subsystems; reactions are grouped by the subsystem or pathway that their identifiers have in BiGG, VMH, KEGG or MetaCyc, so a group may be only a fragment of its pathway.

1. Sedoheptulose 1,7-bisphosphate D-glyceraldehyde-3-phosphate-lyase, EC 4.1.2.13
   Sedoheptulose 1,7-bisphosphate <=> Dihydroxyacetone phosphate + D-Erythrose 4-phosphate  (cytosol)
   Genes: WP_026758483.1

2. Transaldolase, EC 2.2.1.2
   Glyceraldehyde 3-phosphate + Sedoheptulose 7-phosphate <=> D-Erythrose 4-phosphate + D-Fructose 6-phosphate  (cytosol)
   Genes: WP_026758640.1

3. Transketolase, EC 2.2.1.1
   D-Erythrose 4-phosphate + D-Xylulose 5-phosphate <=> D-Fructose 6-phosphate + Glyceraldehyde 3-phosphate  (cytosol)
   Genes: WP_026758967.1

4. Transketolase, EC 2.2.1.1
   Alpha-D-Ribose 5-phosphate + D-Xylulose 5-phosphate <=> Glyceraldehyde 3-phosphate + Sedoheptulose 7-phosphate  (cytosol)
   Genes: WP_026758967.1

5. Glucose 6-phosphate dehydrogenase, EC 1.1.1.49
   D-Glucose 6-phosphate + NADP+ <=> 6-phospho-D-glucono-1,5-lactone + H+ + NADPH  (cytosol)
   Genes: WP_026757354.1

6. 6-phosphogluconolactonase, EC 3.1.1.31
   6-phospho-D-glucono-1,5-lactone + H2O => 6-Phospho-D-gluconate + H+  (cytosol)
   Genes: WP_026757353.1

7. 6-phosphogluconate dehydratase, EC 4.2.1.12
   6-Phospho-D-gluconate => 2-Dehydro-3-deoxy-D-gluconate 6-phosphate + H2O  (cytosol)
   Genes: WP_026757370.1

8. 2-dehydro-3-deoxy-phosphogluconate aldolase, EC 4.1.2.55
   2-Dehydro-3-deoxy-D-gluconate 6-phosphate => Glyceraldehyde 3-phosphate + Pyruvate  (cytosol)
   Genes: WP_026757371.1

9. Glucose 6 phosphate isomerase, EC 5.3.1.9
   D-Glucose 6-phosphate <=> Beta D glucose 6 phosphate  (cytosol)
   Genes: WP_037373819.1

10. Beta-D-Glucose-6-phosphate NADP+ 1-oxoreductase, EC 1.1.1.49
   NADP+ + Beta D glucose 6 phosphate => 6-phospho-D-glucono-1,5-lactone + H+ + NADPH  (cytosol)
   Genes: WP_026757354.1

11. Ribose-5-phosphate isomerase, EC 5.3.1.6
   Alpha-D-Ribose 5-phosphate <=> D-Ribulose 5-phosphate  (cytosol)
   Genes: WP_026756197.1

12. Ribulose 5-phosphate 3-epimerase, EC 5.1.3.1
   D-Ribulose 5-phosphate <=> D-Xylulose 5-phosphate  (cytosol)
   Genes: WP_026756536.1 or WP_026758942.1

Subsystem: Pentose phosphate pathway